Other glycan degradation - Modestobacter italicus
KEGG pathway mmar00511
Organism: Modestobacter italicus (Prokaryotes > Bacteria > Actinomycetota > Modestobacter)
Projected from a reference pathway through KEGG orthologs, so not all of it need apply to this organism.
Class: Metabolism > Glycan biosynthesis and metabolism

## Genes
  MODMU_2192: Glycoside hydrolase [K01190; EC 3.2.1.23]
  MODMU_2973: Glycoside hydrolase family 2 sugar binding [K01190; EC 3.2.1.23]
